One subsystem of 1944636.3 (emmamglass/ProbioticsAndWomensHealth), a genome-scale metabolic model of Parabacteroides provencensis: 8 reactions and 12 genes.
The model file names no subsystems; reactions are grouped by the subsystem or pathway that their identifiers have in BiGG, VMH, KEGG or MetaCyc, so a group may be only a fragment of its pathway.
Gene identifiers with a prefix, such as pdi:BDI_0089, appear to be sequence matches in KEGG and can belong to other species.

1. Digalactosyl-diacylglycerol galactohydrolase, EC 3.2.1.22
   2,3-Di-O-acyl-1-O-(6-O-alpha-D-galactosyl-beta-D-galactosyl)-D- glycerol + H2O <-> MGDG + alpha-D-Galactose  (cytosol)
   Genes: pdi:BDI_0089 or bcel:BcellWH2_00729 or boa:Bovatus_02926

2. Phosphatidylglycerol:Membrane-Derived-Oligosaccharide-D-Glucose Glycerophosphotransferase, EC 2.7.8.20
   Phosphatidylglycerol + Diglucosyl-diacylglycerol <-> Glycerophosphoglycoglycerolipid + 1,2-Diacyl-sn-glycerol  (cytosol)
   Genes: cohn:KCTCHS21_57100

3. UDPglucose:1,2-diacylglycerol 3-D-glucosyltransferase, EC 2.4.1.157, 2.4.1.336
   UDP-glucose + 1,2-Diacyl-sn-glycerol <-> Glcbeta1->3acyl2Gro + UDP  (cytosol)
   Genes: pser:ABRG53_2383 or sli:Slin_3861

4. ATP:1,2-diacylglycerol 3-phosphotransferase, EC 2.7.1.107
   ATP + 1,2-Diacyl-sn-glycerol <-> ADP + H+ + 1,2-diacyl-sn-glycerol 3-phosphate  (cytosol)
   Genes: parc:CI960_14480 or pdi:BDI_1953

5. 1,2-Diacyl-sn-glycerol 3-phosphate phosphohydrolase, EC 3.1.3.4, 3.1.3.81
   H2O + 1,2-diacyl-sn-glycerol 3-phosphate <-> Phosphate + 1,2-Diacyl-sn-glycerol  (cytosol)
   Genes: hax:BALOs_0992

6. Acyl-Coa:1,2-Diacyl-Sn-Glycerol O-Acyltransferase, EC 2.3.1.20
   Triglyceride + CoA <-> Acyl-CoA + 1,2-Diacyl-sn-glycerol  (cytosol)
   Genes: goc:CXX93_13320

7. ATP:glycerol 3-phosphotransferase, EC 2.7.1.30
   ATP + Glycerol <-> ADP + H+ + Glycerol-3-phosphate  (cytosol)
   Genes: pdi:BDI_1816

8. Sn-Glycerol-3-Phosphate Phosphohydrolase, EC 3.1.3.21
   Glycerol-3-phosphate + H2O -> Glycerol + Phosphate  (cytosol)
   Genes: apak:AP3564_14910

Subsystem: Glycerolipid metabolism